3-deoxy-D-manno-octulosonate biosynthesis in Martinezella hainanensis

Class: Carbohydrate biosynthesis. Proteins placed by automatic annotation (unreviewed entries).

Sub-pathway: 3-deoxy-D-manno-octulosonate from D-ribulose 5-phosphate
Step 2 of 3: 3-deoxy-8-phosphooctulonate synthase (EC 2.5.1.55). Genes: kdsA (GA0061100_102753, A0A1C3UNV0)
  D-arabinose 5-phosphate + phosphoenolpyruvate + H2O = 3-deoxy-alpha-D-manno-2-octulosonate-8-phosphate + phosphate [RHEA:14053]
